Organism: Roseinatronobacter bogoriensis subsp. barguzinensis. Proteins placed by automatic annotation (unreviewed entries).

Member: thymidylate synthase (EC 2.1.1.45). Genes: thyA (BG454_15665, A0A2K8KCA9)
  dUMP + (6R)-5,10-methylene-5,6,7,8-tetrahydrofolate = 7,8-dihydrofolate + dTMP [RHEA:12104]

Pathway: dTTP biosynthesis (pyrimidine metabolism) in Roseinatronobacter bogoriensis subsp. barguzinensis.
